Organism: Paenibacillus ferrarius. Proteins placed by automatic annotation (unreviewed entries).

Sub-pathway: allantoate from (S)-allantoin
Step 1 of 1: allantoinase (EC 3.5.2.5). Genes: allB (BC351_30950, A0A1V4HG40), allB (BC351_29760, A0A1V4HGN9)
  (S)-allantoin + H2O = allantoate + H(+) [RHEA:17029]

Pathway: (S)-allantoin degradation (nitrogen metabolism) in Paenibacillus ferrarius.
